Organism: Eudyptes sclateri. Proteins placed by automatic annotation (unreviewed entries).

Sub-pathway: creatine from L-arginine and glycine
Step 1 of 2: glycine amidinotransferase (EC 2.1.4.1). Genes: GATM (FQV14_0014530, A0A8J4N2G7)
  L-arginine + glycine = guanidinoacetate + L-ornithine [RHEA:13201]

Pathway: creatine biosynthesis (amine and polyamine biosynthesis) in Eudyptes sclateri.
